Organism: Durio zibethinus
Source: MapMan bin assignment (PLAZA 5.0)

Synthase (2):
Duzib235G0844, Duzib160G0109

Deacylase (2):
Duzib093G0775, Duzib116G0263

MapMan bin: Lipid metabolism > glycerolipid biosynthesis > cardiolipin
Identifier: 5.2.8
Parent bin: Lipid metabolism > glycerolipid biosynthesis
Child terms with annotated genes: Lipid metabolism > glycerolipid biosynthesis > cardiolipin > cardiolipin synthase (2); Lipid metabolism > glycerolipid biosynthesis > cardiolipin > cardiolipin deacylase (2)
